One subsystem of EMBL GEMs Halocynthiibacter namhaensis RA2 3, a genome-scale metabolic model of Halocynthiibacter namhaensis RA2 3: 14 reactions and 13 genes.
The model file names no subsystems; reactions are grouped by the subsystem or pathway that their identifiers have in BiGG, VMH, KEGG or MetaCyc, so a group may be only a fragment of its pathway.

- D-Glucose 6-phosphate + NADP+ <-> 6-phospho-D-glucono-1,5-lactone + H+ + NADPH in the cytosol. Glucose 6-phosphate dehydrogenase (EC 1.1.1.49), encoded by WP_039018019.1.
- 6-phospho-D-glucono-1,5-lactone + H2O -> 6-Phospho-D-gluconate + H+ in the cytosol. 6-phosphogluconolactonase (EC 3.1.1.31), encoded by WP_039018020.1.
- 6-Phospho-D-gluconate -> 2-Dehydro-3-deoxy-D-gluconate 6-phosphate + H2O in the cytosol. 6-phosphogluconate dehydratase (EC 4.2.1.12), encoded by WP_039018030.1.
- 2-Dehydro-3-deoxy-D-gluconate 6-phosphate -> Glyceraldehyde 3-phosphate + Pyruvate in the cytosol. 2-dehydro-3-deoxy-phosphogluconate aldolase (EC 4.1.2.55), encoded by WP_052245235.1.
- Glyceraldehyde 3-phosphate + Sedoheptulose 7-phosphate <-> D-Erythrose 4-phosphate + D-Fructose 6-phosphate in the cytosol. Transaldolase (EC 2.2.1.2), encoded by WP_039017437.1.
- Sedoheptulose 1,7-bisphosphate <-> Dihydroxyacetone phosphate + D-Erythrose 4-phosphate in the cytosol. Sedoheptulose 1,7-bisphosphate D-glyceraldehyde-3-phosphate-lyase (EC 4.1.2.13), encoded by WP_039017932.1 or WP_039019177.1.
- D-Erythrose 4-phosphate + D-Xylulose 5-phosphate <-> D-Fructose 6-phosphate + Glyceraldehyde 3-phosphate in the cytosol. Transketolase (EC 2.2.1.1), encoded by WP_052245360.1.
- Alpha-D-Ribose 5-phosphate + D-Xylulose 5-phosphate <-> Glyceraldehyde 3-phosphate + Sedoheptulose 7-phosphate in the cytosol. Transketolase (EC 2.2.1.1), encoded by WP_052245360.1.
- ATP + Sedoheptulose 7-phosphate -> ADP + H+ + Sedoheptulose 1,7-bisphosphate in the cytosol. Phosphofructokinase (s7p) (EC 2.7.1.11), no gene assigned.
- 6-Phospho-D-gluconate + NADP+ -> CO2 + NADPH + D-Ribulose 5-phosphate in the cytosol. Phosphogluconate dehydrogenase (EC 1.1.1.44), encoded by WP_039017510.1.
- D-Ribulose 5-phosphate <-> D-Xylulose 5-phosphate in the cytosol. Ribulose 5-phosphate 3-epimerase (EC 5.1.3.1), encoded by WP_039017438.1.
- Alpha-D-Ribose 5-phosphate <-> D-Ribulose 5-phosphate in the cytosol. Ribose-5-phosphate isomerase (EC 5.3.1.6), encoded by WP_039019551.1 or WP_039020029.1.
- D-Glucose 6-phosphate <-> Beta D glucose 6 phosphate in the cytosol. Glucose 6 phosphate isomerase (EC 5.3.1.9), encoded by WP_039018021.1.
- NADP+ + Beta D glucose 6 phosphate -> 6-phospho-D-glucono-1,5-lactone + H+ + NADPH in the cytosol. Beta-D-Glucose-6-phosphate NADP+ 1-oxoreductase (EC 1.1.1.49), encoded by WP_039018019.1.

Genes: WP_052245235.1, WP_039018030.1, WP_039017932.1, WP_039019177.1, WP_039018019.1, WP_039018021.1, WP_039017510.1, WP_039018020.1, WP_039017438.1, WP_039019551.1, WP_039020029.1, WP_039017437.1, WP_052245360.1

Subsystem: Pentose phosphate pathway